# Vancomycin resistance - Enterococcus faecalis D32
KEGG pathway efd01502
Organism: Enterococcus faecalis D32 (Prokaryotes > Bacteria > Bacilli > Enterococcus)
Projected from a reference pathway through KEGG orthologs, so not all of it need apply to this organism.
Class: Human Diseases > Drug resistance: antimicrobial

Vancomycin (VCM) is a glycopeptide antibiotic agent that inhibits the synthesis of peptidolgycan in the production of bacterial cell walls. It is active in most Gram-positive bacteria and acts by binding to the D-Ala-D-Ala C-terminus of pentapeptide, thus blocking the addition of subunits to the peptidoglycan backbone. The resistance to VCM was first described among enterococci in the late 1980s in Europe. Subsequently, vancomycin-resistant enteococci (VRE) have been observed in many countries. The genes encoding resistance are carried on plasmids that can tranfer themselves from cell to cell and on tranponsons that can jump from plamids to the chromosome. Up to now, at least six resistance operon types are characterized, namely VanA, VanB, VanC, VanD, VanE and VanG. The VanA and VanB operons are detected on plasmids or in the chromosome, whereas the rest are found in the chromosome. In addition, Streptomyces, which is non-pathogenic, non-glycopeptide-producing actinomycete, also shows high-level resistance to VCM. In Streptomyces, novel genes (vanK and vanJ) are characterized with no counterparts found in the resistance clusters of pathogenic bacteria. The expression of vancomycin resistance pathway is induced by the VanS-VanR two component system, and D-Ala-D-Lac or D-Ala-D-Ser dipsipeptides are formed in place of D-Ala-D-Ala dipeptide. Thus, VCM cannot bind to pentadepsipeptide[D-Lac] or pentadepsipeptide[D-Ser]. The D-Ala-D-Lac variation shows high levels of resistance to VCM, especially in VanA type, wheras the D-Ala-D-Ser variation shows low levels of resistance. The modified pepidoglycan can interact with cross-linking enzymes (PBPs), thus cell wall is successfully formed.

Interactions and regulation (reference wiring, genes placed by orthology):
- Vancomycin is linked to EFD32_2463 [vanSC] (relation type not given).
- EFD32_2463 [vanSC] activates EFD32_2464 [vanRC] by phosphorylation.
- EFD32_2464 [vanRC] induces expression of EFD32_2462 [vanY].

Genes:
- EFD32_2463: sensor histidine kinase VanSG [K18350; EC 2.7.13.3]
- EFD32_2464: response regulator vanRG [K18349]
- EFD32_0658: D-alanine--D-alanine ligase [K01921; EC 6.3.2.4]
- EFD32_0662: alanine racemase [K01775; EC 5.1.1.1]
- EFD32_0659: UDP-N-acetylmuramoyl-tripeptide--D-alanyl-D-alanine ligase [K01929; EC 6.3.2.10]
- EFD32_0806: phospho-N-acetylmuramoyl-pentapeptide-transferase [K01000; EC 2.7.8.13]
- EFD32_0808: undecaprenyldiphospho-muramoylpentapeptidebeta-N-acetylglucosaminyltransferase [K02563; EC 2.4.1.227]
- EFD32_2462: D-alanyl-D-alanine carboxypeptidase [K07260; EC 3.4.17.14]
